FAD biosynthesis in Desulfomicrobium baculatum DSM 4028

Class: Cofactor biosynthesis. Proteins placed by automatic annotation (unreviewed entries).

Sub-pathway: FAD from FMN
Step 1 of 1: FAD synthase (EC 2.7.7.2); riboflavin kinase (EC 2.7.1.26). Genes: Dbac_2972 (C7LV43)
  FMN + ATP + H(+) = FAD + diphosphate [RHEA:17237]
  riboflavin + ATP = FMN + ADP + H(+) [RHEA:14357]
